Pathway: Butanoate metabolism - Parasphingopyxis algicola
KEGG pathway palg00650
Organism: Parasphingopyxis algicola (Prokaryotes > Bacteria > Alphaproteobacteria > Parasphingopyxis)
Derived from the reference map by orthology, which does not show that the pathway is active here.
Class: Metabolism > Carbohydrate metabolism

Ketone body biosynthesis, acetyl-CoA => acetoacetate/3-hydroxybutyrate/acetone (module M00088, partly present):
Step 1: Acetyl-CoA <=> Acetoacetyl-CoA. 2 Acetyl-CoA <=> CoA + Acetoacetyl-CoA (R00238, EC 2.3.1.9). Catalysed by acetyl-CoA C-acetyltransferase: HFP57_02395, HFP57_02450, HFP57_05920, HFP57_14395, HFP57_14690.
Step 2: Acetoacetyl-CoA + Acetyl-CoA => (S)-3-Hydroxy-3-methylglutaryl-CoA. Reaction R01978. No gene is listed for this step.
Step 3: (S)-3-Hydroxy-3-methylglutaryl-CoA => Acetoacetate + Acetyl-CoA. (S)-3-Hydroxy-3-methylglutaryl-CoA <=> Acetyl-CoA + Acetoacetate (R01360, EC 4.1.3.4). Catalysed by hydroxymethylglutaryl-CoA lyase: HFP57_10355, HFP57_14150.
Step 4: Acetoacetate <=> (R)-3-Hydroxybutanoate. (R)-3-Hydroxybutanoate + NAD+ <=> Acetoacetate + NADH + H+ (R01361, EC 1.1.1.30). Catalysed by 3-hydroxybutyrate dehydrogenase: HFP57_13080.
Step 5: From the product of step 3: Acetoacetate => Acetone. Reaction R01366. No gene is listed for this step.

Further reactions:
  Succinate semialdehyde => Succinate. Succinate semialdehyde + NAD+ + H2O <=> Succinate + NADH + H+ (R00713, EC 1.2.1.16). Catalysed by succinate-semialdehyde dehydrogenase / glutarate-semialdehyde dehydrogenase: HFP57_00740, HFP57_02030, HFP57_06435.
  Succinate semialdehyde => Succinate. Succinate semialdehyde + NADP+ + H2O <=> Succinate + NADPH + H+ (R00714, EC 1.2.1.16, 1.2.1.79). Catalysed by succinate-semialdehyde dehydrogenase / glutarate-semialdehyde dehydrogenase: HFP57_00740, HFP57_02030, HFP57_06435.
  Acetoacetate <=> Acetoacetyl-CoA. Succinyl-CoA + Acetoacetate <=> Succinate + Acetoacetyl-CoA (R00410, EC 2.8.3.5). Catalysed by 3-oxoacid CoA-transferase subunit A: HFP57_06400, HFP57_08445, HFP57_16245; 3-oxoacid CoA-transferase subunit B: HFP57_06395, HFP57_16250.
  Succinate <=> Fumarate. Quinone + Succinate <=> Hydroquinone + Fumarate (R02164, EC 1.3.5.1). Catalysed by succinate dehydrogenase flavoprotein subunit: HFP57_08910; succinate dehydrogenase iron-sulfur subunit: HFP57_08870; succinate dehydrogenase cytochrome b subunit: sdhC (HFP57_08920); succinate dehydrogenase membrane anchor subunit: sdhD (HFP57_08915).
  Pyruvate => (S)-2-Acetolactate. (S)-2-Acetolactate + CO2 <=> 2 Pyruvate (R00226, EC 2.2.1.6). Catalysed by acetolactate synthase I/II/III large subunit: HFP57_01595, HFP57_02315, HFP57_06440; acetolactate synthase I/III small subunit: ilvN (HFP57_01590).
  (R)-Acetoin <=> (R,R)-Butane-2,3-diol. (R,R)-Butane-2,3-diol + NAD+ <=> (R)-Acetoin + NADH + H+ (R02946, EC 1.1.1.4). Catalysed by alcohol / (R,R)-butanediol / aldehyde dehydrogenase: HFP57_07020.
  Pyruvate => Acetyl-CoA. 2 Reduced ferredoxin + Acetyl-CoA + CO2 + 2 H+ <=> 2 Oxidized ferredoxin + Pyruvate + CoA (R01196, EC 1.2.7.11). Catalysed by 2-oxoglutarate/2-oxoacid ferredoxin oxidoreductase subunit alpha: HFP57_02620; 2-oxoglutarate/2-oxoacid ferredoxin oxidoreductase subunit beta: HFP57_02625.
  Butanal => Butanoyl-CoA. Butanal + CoA + NAD+ <=> Butanoyl-CoA + NADH + H+ (R01172, EC 1.2.1.10). Catalysed by acetaldehyde dehydrogenase: HFP57_16670.
  Butanoyl-CoA => Crotonoyl-CoA. Butanoyl-CoA + FAD <=> FADH2 + Crotonoyl-CoA (R01175, EC 1.3.8.1). Catalysed by butyryl-CoA dehydrogenase: HFP57_14405.
  Crotonoyl-CoA <=> (S)-3-Hydroxybutanoyl-CoA. (S)-3-Hydroxybutanoyl-CoA <=> Crotonoyl-CoA + H2O (R03026, EC 4.2.1.150, 4.2.1.17). Catalysed by enoyl-CoA hydratase: HFP57_05730; short-chain-enoyl-CoA hydratase: HFP57_16370.
  (S)-3-Hydroxybutanoyl-CoA <=> Acetoacetyl-CoA. (S)-3-Hydroxybutanoyl-CoA + NAD+ <=> Acetoacetyl-CoA + NADH + H+ (R01975, EC 1.1.1.35). Catalysed by 3-hydroxyacyl-CoA dehydrogenase: HFP57_14650.
  (S)-3-Hydroxybutanoyl-CoA <=> Acetoacetyl-CoA. (S)-3-Hydroxybutanoyl-CoA + NADP+ <=> Acetoacetyl-CoA + NADPH + H+ (R01976, EC 1.1.1.157). Catalysed by 3-hydroxybutyryl-CoA dehydrogenase: HFP57_11245.
  (R)-3-Hydroxybutanoyl-CoA <=> Acetoacetyl-CoA. (R)-3-Hydroxybutanoyl-CoA + NADP+ <=> Acetoacetyl-CoA + NADPH + H+ (R01977, EC 1.1.1.36). Catalysed by acetoacetyl-CoA reductase: phbB (HFP57_13870).
  (R)-3-Hydroxybutanoyl-CoA <=> Poly-beta-hydroxybutyrate. n (R)-3-Hydroxybutanoyl-CoA <=> Poly-beta-hydroxybutyrate + n CoA (R04254, EC 2.3.1.304). Catalysed by poly[(R)-3-hydroxyalkanoate] polymerase subunit PhaC: HFP57_05915, phaC (HFP57_08275), HFP57_12030, HFP57_15760.
  Poly-beta-hydroxybutyrate <=> (R)-3-((R)-3-Hydroxybutanoyloxy)butanoate. Poly-beta-hydroxybutyrate + H2O <=> Poly[(R)-3-hydroxybutanoate]x + (R)-3-((R)-3-Hydroxybutanoyloxy)butanoate (R05118, EC 3.1.1.75). Catalysed by poly(3-hydroxybutyrate) depolymerase: HFP57_17695.
  Maleic acid <=> Fumarate (R01087, EC 5.2.1.1). Catalysed by maleate isomerase: HFP57_15960.
  2-Hydroxyglutarate <=> 2-Hydroxyglutaryl-CoA. Acetyl-CoA + 2-Hydroxyglutarate <=> Acetate + 2-Hydroxyglutaryl-CoA (R04000, EC 2.8.3.12). Catalysed by glutaconate CoA-transferase, subunit A: HFP57_16390; glutaconate CoA-transferase, subunit B: HFP57_16365.
